Regulon: Migut.J00695 targets
Species: Mimulus guttatus
Database: PlantRegMap
Method: promoter motif matches that lie in conserved elements or pass the FunTFBS conservation filter

Targets with a functional binding site (FunTFBS) (11):
Migut.L01119, Migut.L01018, Migut.J01489, Migut.D00466, Migut.L00440, Migut.H02439, Migut.A00916, Migut.D02035, Migut.D02258, Migut.N01556, Migut.J00774

Targets with a motif in a conserved element (43):
Migut.D01345, Migut.B01850, Migut.L00596, Migut.O00606, Migut.F01370, Migut.I00218, Migut.E01345, Migut.D01300, Migut.L01410, Migut.D00537, Migut.H02213, Migut.M00374, Migut.J01786, Migut.N03024, Migut.H01505, Migut.F00011, Migut.I00017, Migut.C01082, Migut.G00369, Migut.K00621, Migut.J00411, Migut.K00866, Migut.L01961, Migut.K01427, Migut.H02166,
Migut.B00042, Migut.L01451, Migut.F00245, Migut.C01242, Migut.F00726, Migut.L01325, Migut.D00538, Migut.N02537, Migut.K01394, Migut.I00552, Migut.D00575, Migut.A00830, Migut.M01017, Migut.K01289, Migut.H01435, Migut.N01114, Migut.A00068, Migut.K00183
